Carnitine metabolism in Lentibacillus cibarius

Class: Amine and polyamine metabolism. Proteins placed by automatic annotation (unreviewed entries).

Member: carnitine 3-dehydrogenase (EC 1.1.1.108). Genes: FH966_07440 (A0A549YI34)
  carnitine + NAD(+) = 3-dehydrocarnitine + NADH + H(+) [RHEA:19265]
